L-tryptophan degradation via kynurenine pathway in Labeo rohita

Class: Amino-acid degradation. Proteins placed by automatic annotation (unreviewed entries).

Sub-pathway: L-kynurenine from L-tryptophan
Step 1 of 2: tryptophan 2,3-dioxygenase (EC 1.13.11.11). Genes: TDO2 (ROHU_011946, A0A498LH77), TDO2 (ROHU_023636, A0A498ML91), TDO2 (ROHU_015030, A0A498NRY6)
  L-tryptophan + O2 = N-formyl-L-kynurenine [RHEA:24536]
